Urate degradation in Pleomassaria siparia CBS 279.74

Class: Purine metabolism. Proteins placed by automatic annotation (unreviewed entries).

Sub-pathway: (S)-allantoin from urate
Step 1 of 3: factor independent urate hydroxylase (EC 1.7.3.3). Genes: K504DRAFT_464559 (A0A6G1KI63)
  urate + O2 + H2O = 5-hydroxyisourate + H2O2 [RHEA:21368]
